Urea degradation in Pandoraea terrae

Class: Nitrogen metabolism. Proteins placed by automatic annotation (unreviewed entries).

Sub-pathway: CO(2) and NH(3) from urea (urease route)
Step 1 of 1: urease (EC 3.5.1.5). Genes: ureB (PTE30175_01139, A0A5E4T460), ureA (PTE30175_01138, A0A5E4T4G6), ureC (PTE30175_01140, A0A5E4T850)
  urea + 2 H2O + H(+) = hydrogencarbonate + 2 NH4(+) [RHEA:20557]
